Phosphatidylcholine biosynthesis in Chinchilla lanigera

Class: Phospholipid metabolism. Proteins placed by automatic annotation (unreviewed entries).

Sub-pathway: phosphatidylcholine from phosphocholine
Step 1 of 2: choline-phosphate cytidylyltransferase (EC 2.7.7.15). Genes: PCYT1B (A0A8C2ULZ7), PCYT1A (A0A8C2YQT4)
  phosphocholine + CTP + H(+) = CDP-choline + diphosphate [RHEA:18997]

Not placed at a step:
Member: phosphatidylethanolamine N-methyltransferase (EC 2.1.1.17); phosphatidyl-N-methylethanolamine N-methyltransferase (EC 2.1.1.71). Genes: PEMT (A0A8C2YI55)
  a 1,2-diacyl-sn-glycero-3-phosphoethanolamine + S-adenosyl-L-methionine = a 1,2-diacyl-sn-glycero-3-phospho-N-methylethanolamine + S-adenosyl-L-homocysteine + H(+) [RHEA:11164]
  a 1,2-diacyl-sn-glycero-3-phospho-N-methylethanolamine + S-adenosyl-L-methionine = a 1,2-diacyl-sn-glycero-3-phospho-N,N-dimethylethanolamine + S-adenosyl-L-homocysteine + H(+) [RHEA:32735]
  a 1,2-diacyl-sn-glycero-3-phospho-N,N-dimethylethanolamine + S-adenosyl-L-methionine = a 1,2-diacyl-sn-glycero-3-phosphocholine + S-adenosyl-L-homocysteine + H(+) [RHEA:32739]
  1,2-di-(9Z-octadecenoyl)-sn-glycero-3-phosphoethanolamine + S-adenosyl-L-methionine = 1,2-di-(9Z-octadecenoyl)-sn-glycero-3-phospho-N-methylethanolamine + S-adenosyl-L-homocysteine + H(+) [RHEA:70619]
  1,2-di-(9Z,12Z,15Z-octadecatrienoyl)-sn-glycero-3-phosphoethanolamine + S-adenosyl-L-methionine = 1,2-di-(9Z,12Z,15Z-octadecatrienoyl)-sn-glycero-3-phospho-N-methylethanolamine + S-adenosyl-L-homocysteine + H(+) [RHEA:70751]
  1-hexadecanoyl-2-(4Z,7Z,10Z,13Z,16Z,19Z-docosahexaenoyl)-sn-glycero-3-phospho-N,N-dimethylethanolamine + S-adenosyl-L-methionine = 1-hexadecanoyl-2-(4Z,7Z,10Z,13Z,16Z,19Z-docosahexaenoyl)-sn-glycero-3-phosphocholine + S-adenosyl-L-homocysteine + H(+) [RHEA:70771]
  1,2-di-(9Z-octadecenoyl)-sn-glycero-3-phospho-N,N-dimethylethanolamine + S-adenosyl-L-methionine = 1,2-di-(9Z-octadecenoyl)-sn-glycero-3-phosphocholine + S-adenosyl-L-homocysteine + H(+) [RHEA:70623]
  1,2-di-(9Z,12Z,15Z-octadecatrienoyl)-sn-glycero-3-phospho-N-methylethanolamine + S-adenosyl-L-methionine = 1,2-di-(9Z,12Z,15Z-octadecatrienoyl)-sn-glycero-3-phospho-N,N-dimethylethanolamine + S-adenosyl-L-homocysteine + H(+) [RHEA:70755]
  1,2-di-(9Z,12Z-octadecadienoyl)-sn-glycero-3-phosphoethanolamine + S-adenosyl-L-methionine = 1,2-di-(9Z,12Z-octadecadienoyl)-sn-glycero-3-phospho-N-methylethanolamine + S-adenosyl-L-homocysteine + H(+) [RHEA:70739]
  1,2-di-(9Z-octadecenoyl)-sn-glycero-3-phospho-N-methylethanolamine + S-adenosyl-L-methionine = 1,2-di-(9Z-octadecenoyl)-sn-glycero-3-phospho-N,N-dimethylethanolamine + S-adenosyl-L-homocysteine + H(+) [RHEA:46112]
  1,2-di-(9Z,12Z,15Z-octadecatrienoyl)-sn-glycero-3-phospho-N,N-dimethylethanolamine + S-adenosyl-L-methionine = 1,2-di-(9Z,12Z,15Z-octadecatrienoyl)-sn-glycero-3-phosphocholine + S-adenosyl-L-homocysteine + H(+) [RHEA:70759]
  1-hexadecanoyl-2-(4Z,7Z,10Z,13Z,16Z,19Z-docosahexaenoyl)-sn-glycero-3-phospho-N-methylethanolamine + S-adenosyl-L-methionine = 1-hexadecanoyl-2-(4Z,7Z,10Z,13Z,16Z,19Z-docosahexaenoyl)-sn-glycero-3-phospho-N,N-dimethylethanolamine + S-adenosyl-L-homocysteine + H(+) [RHEA:70767]
  1,2-di-(9Z,12Z-octadecadienoyl)-sn-glycero-3-phospho-N,N-dimethylethanolamine + S-adenosyl-L-methionine = 1,2-di-(9Z,12Z-octadecadienoyl)-sn-glycero-3-phosphocholine + S-adenosyl-L-homocysteine + H(+) [RHEA:70747]
  1,2-di-(9Z,12Z-octadecadienoyl)-sn-glycero-3-phospho-N-methylethanolamine + S-adenosyl-L-methionine = 1,2-di-(9Z,12Z-octadecadienoyl)-sn-glycero-3-phospho-N,N-dimethylethanolamine + S-adenosyl-L-homocysteine + H(+) [RHEA:70743]
  1-hexadecanoyl-2-(4Z,7Z,10Z,13Z,16Z,19Z-docosahexaenoyl)-sn-glycero-3-phosphoethanolamine + S-adenosyl-L-methionine = 1-hexadecanoyl-2-(4Z,7Z,10Z,13Z,16Z,19Z-docosahexaenoyl)-sn-glycero-3-phospho-N-methylethanolamine + S-adenosyl-L-homocysteine + H(+) [RHEA:70763]
